L-cysteine biosynthesis I

Organism: Zea mays M37W
Source: MaizeGDB_E2P2_M37W E2P2 pathway table (computationally predicted pathway/genome database)

Identifier: CYSTSYN-PWY
Pathway class: L-cysteine Biosynthesis
Linked pathways: L-cysteine -> L-methionine biosynthesis I; L-serine -> L-serine biosynthesis I
Evidence in the reference record: experimental

Summary (from the reference record of this pathway):
Cysteine biosynthesis represents the final step of sulfate assimilatory reduction and the sole entry point of reduced sulfur into an organic form in plants. Serine provides the amino acid backbone for cysteine synthesis which proceeds via the acetyl-activated intermediate O-acetylserine. Cysteine is not only a protein constituent, but a substrate for methionine biosynthesis, and a precursor for the synthesis of essential molecules such as glutathione, thiamine, biotin and coenzyme A. Both enzymes and the whole pathway occur in plastids, cytosol, and mitochondria. There are possible cross-talk and compensation of cysteine biosynthesis among the three subcellular locations[PMID 17293560]. Regulation mechanisms (reviewed in[PMID 16386330]): SAT activity limits the rate of cysteine formation. The cytosolic SAT isoforms are feedback inhibited by cysteine. In addition, SAT activity is regulated via the cysteine synthase complex (CSC) which consists of a dimmer of homotrimer SAT and a homodimer OAS-TL. By forming the complex, SAT becomes active whereas OAS-TL becomes inactive. When sulfide is in limited supply and OAS accumulates, it triggers the dissociation of the CSC complex. Thus SAT becomes inactive and consequently the consumption of serine and acetyl-CoA stops. The Arabidopsis genome contains five SAT genes and nine OAS-TL genes. SAT1, 3 and 5 are the predominantly expressed isoforms. The high Km of SAT2 and 4 suggests these two isoforms not likely important for cysteine biosynthesis in vivo[PMID 15579666]. OAS-TL A1, B and C are the three most expressed OAS-TL genes and the activities of the three isoforms have been characterized[PMID 10940562].

Reaction steps:
1. L-serine + acetyl-CoA => O-acetyl-L-serine + coenzyme A (EC 2.3.1.30; SERINE-O-ACETTRAN-RXN)
   enzyme: serine O-acetyltransferase, encoded by Zm00032ab002970, Zm00032ab008590, Zm00032ab011700, Zm00032ab305920, Zm00032ab377860
2. O-acetyl-L-serine + hydrogen sulfide => L-cysteine + acetate + H+ (EC 2.5.1.47; ACSERLY-RXN)
   enzyme: cysteine synthase, encoded by Zm00032ab009250, Zm00032ab033690, Zm00032ab042940, Zm00032ab086060, Zm00032ab092000, Zm00032ab130700, Zm00032ab153840, Zm00032ab349060, Zm00032ab392870, Zm00032ab392960, Zm00032ab392970, Zm00032ab393010

Genes (17): Zm00032ab002970, Zm00032ab008590, Zm00032ab011700, Zm00032ab305920, Zm00032ab377860, Zm00032ab009250, Zm00032ab033690, Zm00032ab042940, Zm00032ab086060, Zm00032ab092000, Zm00032ab130700, Zm00032ab153840, Zm00032ab349060, Zm00032ab392870, Zm00032ab392960, Zm00032ab392970, Zm00032ab393010
